A KEGG organism pathway
Organism: Mycolicibacterium crocinum (Prokaryotes > Bacteria > Actinomycetota > Mycolicibacterium)
Derived from the reference map by orthology, which does not show that the pathway is active here.

[Reaction sequence 1]
(1) Propanoyl-CoA => (S)-Methylmalonyl-CoA. ATP + Propanoyl-CoA + HCO3- <=> ADP + Orthophosphate + (S)-Methylmalonyl-CoA (R01859, EC 6.4.1.3). Catalysed by acetyl-CoA/propionyl-CoA/long-chain acyl-CoA carboxylase, biotin carboxylase, biotin carboxyl carrier protein: MI149_08220; acetyl-CoA/propionyl-CoA carboxylase carboxyl transferase subunit: MI149_19460; propionyl-CoA/long-chain acyl-CoA carboxylase carboxyl transferase subunit: MI149_08250; acyl-CoA carboxylase epsilon subunit: MI149_08245.
(2) (S)-Methylmalonyl-CoA <=> (R)-Methylmalonyl-CoA. (R)-Methylmalonyl-CoA <=> (S)-Methylmalonyl-CoA (R02765, EC 5.1.99.1). Catalysed by methylmalonyl-CoA/ethylmalonyl-CoA epimerase: mce (MI149_22230).
(3) (R)-Methylmalonyl-CoA <=> Succinyl-CoA (R00833, EC 5.4.99.2). Catalysed by methylmalonyl-CoA mutase: mutA (MI149_14280), scpA (MI149_14285); methylmalonyl-CoA mutase, N-terminal domain: MI149_21995; methylmalonyl-CoA mutase, C-terminal domain: MI149_21990.

[Reaction sequence 2 (genes listed for only part of it)]
(1) L-Leucine <=> 4-Methyl-2-oxopentanoate. L-Leucine + 2-Oxoglutarate <=> 4-Methyl-2-oxopentanoate + L-Glutamate (R01090, EC 2.6.1.42). Catalysed by branched-chain amino acid aminotransferase: MI149_19065, MI149_04800.
(2) 4-Methyl-2-oxopentanoate + Enzyme N6-(lipoyl)lysine => [Dihydrolipoyllysine-residue (2-methylpropanoyl)transferase] S-(3-methylbutanoyl)dihydrolipoyllysine. 4-Methyl-2-oxopentanoate + Thiamin diphosphate <=> 3-Methyl-1-hydroxybutyl-ThPP + CO2 (R07601, EC 1.2.4.4). Catalysed by 2-oxoisovalerate dehydrogenase E1 component subunit alpha: pdhA (MI149_21180); 2-oxoisovalerate dehydrogenase E1 component subunit beta: MI149_21175. Then: 3-Methyl-1-hydroxybutyl-ThPP + Enzyme N6-(lipoyl)lysine <=> [Dihydrolipoyllysine-residue (2-methylpropanoyl)transferase] S-(3-methylbutanoyl)dihydrolipoyllysine + Thiamin diphosphate (R07602, EC 1.2.4.4). Catalysed by 2-oxoisovalerate dehydrogenase E1 component subunit alpha: pdhA; 2-oxoisovalerate dehydrogenase E1 component subunit beta: MI149_21175.
(3) [Dihydrolipoyllysine-residue (2-methylpropanoyl)transferase] S-(3-methylbutanoyl)dihydrolipoyllysine => 3-Methylbutanoyl-CoA + Enzyme N6-(dihydrolipoyl)lysine. 3-Methylbutanoyl-CoA + Enzyme N6-(dihydrolipoyl)lysine <=> CoA + [Dihydrolipoyllysine-residue (2-methylpropanoyl)transferase] S-(3-methylbutanoyl)dihydrolipoyllysine (R04097, EC 2.3.1.168). Catalysed by 2-oxoisovalerate dehydrogenase E2 component (dihydrolipoyl transacylase): MI149_21170.
(4) Enzyme N6-(dihydrolipoyl)lysine => Enzyme N6-(lipoyl)lysine. Enzyme N6-(dihydrolipoyl)lysine + NAD+ <=> Enzyme N6-(lipoyl)lysine + NADH + H+ (R07618, EC 1.8.1.4). Catalysed by dihydrolipoyl dehydrogenase: lpdA (MI149_04040).
(5) From the product of step 3: 3-Methylbutanoyl-CoA => 3-Methylcrotonyl-CoA. 3-Methylbutanoyl-CoA + FAD <=> 3-Methylcrotonyl-CoA + FADH2 (R04095, EC 1.3.8.7). Catalysed by acyl-CoA dehydrogenase: MI149_13575, MI149_15445, MI149_21395, MI149_21650, MI149_21875, MI149_21890, MI149_24030, MI149_27675, MI149_27745, MI149_01200, MI149_01525, MI149_02000, MI149_02990, MI149_10545, MI149_10635.
(6) 3-Methylcrotonyl-CoA => 3-Methylglutaconyl-CoA. ATP + 3-Methylcrotonyl-CoA + HCO3- <=> ADP + Orthophosphate + 3-Methylglutaconyl-CoA (R04138, EC 6.4.1.4). Catalysed by 3-methylcrotonyl-CoA carboxylase alpha subunit: MI149_21200; 3-methylcrotonyl-CoA carboxylase beta subunit: MI149_21205.
(7) 3-Methylglutaconyl-CoA <=> (S)-3-Hydroxy-3-methylglutaryl-CoA. Reaction R02085. No gene is listed for this step.
(8) (S)-3-Hydroxy-3-methylglutaryl-CoA => Acetoacetate. (S)-3-Hydroxy-3-methylglutaryl-CoA <=> Acetyl-CoA + Acetoacetate (R01360, EC 4.1.3.4). Catalysed by hydroxymethylglutaryl-CoA lyase: MI149_10615.

[Further reactions]
- 3-Methyl-2-oxobutanoic acid + Thiamin diphosphate => 2-Methyl-1-hydroxypropyl-ThPP. 3-Methyl-2-oxobutanoic acid + Thiamin diphosphate <=> 2-Methyl-1-hydroxypropyl-ThPP + CO2 (R07599, EC 1.2.4.4). Catalysed by 2-oxoisovalerate dehydrogenase E1 component subunit alpha: pdhA; 2-oxoisovalerate dehydrogenase E1 component subunit beta: MI149_21175.
- 2-Methyl-1-hydroxypropyl-ThPP + Enzyme N6-(lipoyl)lysine <=> [Dihydrolipoyllysine-residue (2-methylpropanoyl)transferase] S-(2-methylpropanoyl)dihydrolipoyllysine + Thiamin diphosphate (R07600, EC 1.2.4.4). Catalysed by 2-oxoisovalerate dehydrogenase E1 component subunit alpha: pdhA; 2-oxoisovalerate dehydrogenase E1 component subunit beta: MI149_21175.
- (S)-3-Methyl-2-oxopentanoic acid + Thiamin diphosphate => 2-Methyl-1-hydroxybutyl-ThPP. (S)-3-Methyl-2-oxopentanoic acid + Thiamin diphosphate <=> 2-Methyl-1-hydroxybutyl-ThPP + CO2 (R07603, EC 1.2.4.4). Catalysed by 2-oxoisovalerate dehydrogenase E1 component subunit alpha: pdhA; 2-oxoisovalerate dehydrogenase E1 component subunit beta: MI149_21175.
- Enzyme N6-(lipoyl)lysine + 2-Methyl-1-hydroxybutyl-ThPP => [Dihydrolipoyllysine-residue (2-methylpropanoyl)transferase] S-(2-methylbutanoyl)dihydrolipoyllysine + Thiamin diphosphate. 2-Methyl-1-hydroxybutyl-ThPP + Enzyme N6-(lipoyl)lysine <=> [Dihydrolipoyllysine-residue (2-methylpropanoyl)transferase] S-(2-methylbutanoyl)dihydrolipoyllysine + Thiamin diphosphate (R07604, EC 1.2.4.4). Catalysed by 2-oxoisovalerate dehydrogenase E1 component subunit alpha: pdhA; 2-oxoisovalerate dehydrogenase E1 component subunit beta: MI149_21175.
- [Dihydrolipoyllysine-residue (2-methylpropanoyl)transferase] S-(2-methylbutanoyl)dihydrolipoyllysine => (S)-2-Methylbutanoyl-CoA + Enzyme N6-(dihydrolipoyl)lysine. (S)-2-Methylbutanoyl-CoA + Enzyme N6-(dihydrolipoyl)lysine <=> CoA + [Dihydrolipoyllysine-residue (2-methylpropanoyl)transferase] S-(2-methylbutanoyl)dihydrolipoyllysine (R03174, EC 2.3.1.168). Catalysed by 2-oxoisovalerate dehydrogenase E2 component (dihydrolipoyl transacylase): MI149_21170.
- (S)-2-Methylbutanoyl-CoA => 2-Methylbut-2-enoyl-CoA. (S)-2-Methylbutanoyl-CoA + Acceptor <=> 2-Methylbut-2-enoyl-CoA + Reduced acceptor (R03172, EC 1.3.8.5, 1.3.8.7). Catalysed by acyl-CoA dehydrogenase: MI149_13575, MI149_15445, MI149_21395, MI149_21650, MI149_21875, MI149_21890, MI149_24030, MI149_27675, MI149_27745, MI149_01200, MI149_01525, MI149_02000, MI149_02990, MI149_10545, MI149_10635; short-chain 2-methylacyl-CoA dehydrogenase: MI149_21195.
- 2-Methylbut-2-enoyl-CoA => (2S,3S)-3-Hydroxy-2-methylbutanoyl-CoA. (2S,3S)-3-Hydroxy-2-methylbutanoyl-CoA <=> 2-Methylbut-2-enoyl-CoA + H2O (R04204, EC 4.2.1.17). Catalysed by enoyl-CoA hydratase: MI149_06505, MI149_21150, MI149_14185, MI149_09540; 3-hydroxyacyl-CoA dehydrogenase / enoyl-CoA hydratase / 3-hydroxybutyryl-CoA epimerase: MI149_24885.
- (2S,3S)-3-Hydroxy-2-methylbutanoyl-CoA <=> 2-Methylacetoacetyl-CoA. (2S,3S)-3-Hydroxy-2-methylbutanoyl-CoA + NAD+ <=> 2-Methylacetoacetyl-CoA + NADH + H+ (R04203, EC 1.1.1.35). Catalysed by 3-hydroxyacyl-CoA dehydrogenase / enoyl-CoA hydratase / 3-hydroxybutyryl-CoA epimerase: MI149_24885.
- 2-Methylacetoacetyl-CoA => Propanoyl-CoA + Acetyl-CoA. Propanoyl-CoA + Acetyl-CoA <=> CoA + 2-Methylacetoacetyl-CoA (R00927, EC 2.3.1.16). Catalysed by acetyl-CoA acyltransferase: MI149_13495, MI149_21880, MI149_06435, MI149_06900, MI149_15980, MI149_21945.
- Acetyl-CoA <=> Acetoacetyl-CoA. 2 Acetyl-CoA <=> CoA + Acetoacetyl-CoA (R00238, EC 2.3.1.16, 2.3.1.9). Catalysed by acetyl-CoA C-acetyltransferase: MI149_16885, MI149_21660, MI149_21745, MI149_22225, MI149_24120, MI149_24430, MI149_24890, MI149_25150, MI149_25205, MI149_26090, MI149_26225, MI149_26290, MI149_02170, MI149_06525, MI149_07840; acetyl-CoA acyltransferase: MI149_13495, MI149_21880, MI149_06435, MI149_06900, MI149_15980, MI149_21945.
- Acetyl-CoA + Acetoacetyl-CoA => (S)-3-Hydroxy-3-methylglutaryl-CoA. (S)-3-Hydroxy-3-methylglutaryl-CoA + CoA <=> Acetyl-CoA + H2O + Acetoacetyl-CoA (R01978, EC 2.3.3.10). Catalysed by hydroxymethylglutaryl-CoA synthase: MI149_21750.
- [Dihydrolipoyllysine-residue (2-methylpropanoyl)transferase] S-(2-methylpropanoyl)dihydrolipoyllysine => 2-Methylpropanoyl-CoA + Enzyme N6-(dihydrolipoyl)lysine. 2-Methylpropanoyl-CoA + Enzyme N6-(dihydrolipoyl)lysine <=> CoA + [Dihydrolipoyllysine-residue (2-methylpropanoyl)transferase] S-(2-methylpropanoyl)dihydrolipoyllysine (R02662, EC 2.3.1.168). Catalysed by 2-oxoisovalerate dehydrogenase E2 component (dihydrolipoyl transacylase): MI149_21170.
- 2-Methylpropanoyl-CoA => 2-Methylprop-2-enoyl-CoA. 2-Methylpropanoyl-CoA + Acceptor <=> 2-Methylprop-2-enoyl-CoA + Reduced acceptor (R02661, EC 1.3.8.5, 1.3.8.7). Catalysed by acyl-CoA dehydrogenase: MI149_13575, MI149_15445, MI149_21395, MI149_21650, MI149_21875, MI149_21890, MI149_24030, MI149_27675, MI149_27745, MI149_01200, MI149_01525, MI149_02000, MI149_02990, MI149_10545, MI149_10635; short-chain 2-methylacyl-CoA dehydrogenase: MI149_21195.
- 2-Methylprop-2-enoyl-CoA => (S)-3-Hydroxyisobutyryl-CoA. 2-Methylprop-2-enoyl-CoA + H2O <=> (S)-3-Hydroxyisobutyryl-CoA (R04224, EC 4.2.1.17). Catalysed by enoyl-CoA hydratase: MI149_06505, MI149_21150, MI149_14185, MI149_09540; 3-hydroxyacyl-CoA dehydrogenase / enoyl-CoA hydratase / 3-hydroxybutyryl-CoA epimerase: MI149_24885.
- (S)-3-Hydroxyisobutyrate <=> (S)-Methylmalonate semialdehyde. (S)-3-Hydroxyisobutyrate + NAD+ <=> (S)-Methylmalonate semialdehyde + NADH + H+ (R05066, EC 1.1.1.31). Catalysed by 3-hydroxyisobutyrate dehydrogenase: mmsB (MI149_06105).
- (S)-Methylmalonate semialdehyde => Methylmalonate. (S)-Methylmalonate semialdehyde + NAD+ + H2O <=> Methylmalonate + NADH + H+ (R03869, EC 1.2.1.3). Catalysed by aldehyde dehydrogenase (NAD+): MI149_15460, MI149_16915, MI149_17410, MI149_19345, MI149_21760, MI149_22020, MI149_23730, MI149_25050, MI149_25725, MI149_01480, MI149_02045.
- 3-Methylcrotonyl-CoA <=> 3-Hydroxyisovaleryl-CoA. 3-Hydroxyisovaleryl-CoA <=> 3-Methylcrotonyl-CoA + H2O (R04137, EC 4.2.1.17). Catalysed by enoyl-CoA hydratase: MI149_06505, MI149_21150, MI149_14185, MI149_09540; 3-hydroxyacyl-CoA dehydrogenase / enoyl-CoA hydratase / 3-hydroxybutyryl-CoA epimerase: MI149_24885.
- Acetoacetate <=> Acetoacetyl-CoA. Succinyl-CoA + Acetoacetate <=> Succinate + Acetoacetyl-CoA (R00410, EC 2.8.3.5). Catalysed by 3-oxoacid CoA-transferase subunit A: MI149_22005; 3-oxoacid CoA-transferase subunit B: MI149_22010.
- L-Valine <=> 3-Methyl-2-oxobutanoic acid. L-Valine + 2-Oxoglutarate <=> 3-Methyl-2-oxobutanoic acid + L-Glutamate (R01214, EC 2.6.1.42). Catalysed by branched-chain amino acid aminotransferase: MI149_19065, MI149_04800.
- 2-Methyl-3-oxopropanoate => Propanoyl-CoA. 2-Methyl-3-oxopropanoate + CoA + NAD+ <=> Propanoyl-CoA + CO2 + NADH + H+ (R00922, EC 1.2.1.27). Catalysed by malonate-semialdehyde dehydrogenase (acetylating) / methylmalonate-semialdehyde dehydrogenase: MI149_16175, MI149_06115.
- L-Isoleucine <=> (S)-3-Methyl-2-oxopentanoic acid. L-Isoleucine + 2-Oxoglutarate <=> (S)-3-Methyl-2-oxopentanoic acid + L-Glutamate (R02199, EC 2.6.1.42). Catalysed by branched-chain amino acid aminotransferase: MI149_19065, MI149_04800.
- L-3-Aminoisobutanoate <=> (S)-Methylmalonate semialdehyde. L-3-Aminoisobutanoate + 2-Oxoglutarate <=> (S)-Methylmalonate semialdehyde + L-Glutamate (R04188, EC 2.6.1.22). Catalysed by 4-aminobutyrate aminotransferase / (S)-3-amino-2-methylpropionate transaminase / 5-aminovalerate transaminase: gabT (MI149_13260).

[Compounds on the reference map, across all species]
Acetyl-CoA; Thiamin diphosphate; Succinyl-CoA; Propanoyl-CoA; L-Leucine; 3-Methyl-2-oxobutanoic acid; Acetoacetate; L-Valine; 4-Methyl-2-oxopentanoate; Acetoacetyl-CoA; 2-Methyl-3-oxopropanoate; (S)-3-Hydroxy-3-methylglutaryl-CoA; L-Isoleucine; 2-Methylpropanoyl-CoA; (S)-3-Methyl-2-oxopentanoic acid; (S)-Methylmalonyl-CoA; (R)-3-Amino-2-methylpropanoate; (R)-Methylmalonyl-CoA; Methylmalonate; 3-Methylbutanoyl-CoA; 3-Methylcrotonyl-CoA; 3-Methylglutaconyl-CoA; L-3-Aminoisobutanoate; 2-Methylacetoacetyl-CoA; 2-Methylbut-2-enoyl-CoA; 2-Methylprop-2-enoyl-CoA; (2S,3S)-3-Hydroxy-2-methylbutanoyl-CoA; Branched chain fatty acid; 3-Hydroxyisovaleryl-CoA; (S)-3-Hydroxyisobutyryl-CoA; (S)-3-Hydroxyisobutyrate; (S)-Methylmalonate semialdehyde; Enzyme N6-(lipoyl)lysine; Enzyme N6-(dihydrolipoyl)lysine; 3-Methyl-1-hydroxybutyl-ThPP; [Dihydrolipoyllysine-residue (2-methylpropanoyl)transferase] S-(3-methylbutanoyl)dihydrolipoyllysine; 2-Methyl-1-hydroxypropyl-ThPP; [Dihydrolipoyllysine-residue (2-methylpropanoyl)transferase] S-(2-methylpropanoyl)dihydrolipoyllysine; 2-Methyl-1-hydroxybutyl-ThPP; [Dihydrolipoyllysine-residue (2-methylpropanoyl)transferase] S-(2-methylbutanoyl)dihydrolipoyllysine; (S)-2-Methylbutanoyl-CoA; 3-Hydroxyisovalerate

Name of this pathway: Valine, leucine and isoleucine degradation - Mycolicibacterium crocinum
KEGG pathway mcro00280
Class: Metabolism > Amino acid metabolism

[Modules complete in this genome]
- Propanoyl-CoA metabolism, propanoyl-CoA => succinyl-CoA (M00741)

[Related pathways]
- Citrate cycle (TCA cycle); Pyrimidine metabolism; Valine, leucine and isoleucine biosynthesis; Propanoate metabolism; Terpenoid backbone biosynthesis
